brassinosteroid biosynthesis II

Organism: Mimulus guttatus
Source: MguttatusCyc enzyme list, placed on PMN pathways by enzyme name (computationally predicted pathway/genome database)

Steps:
1. campesterol => campest-4-en-3β-ol (EC 5.3.3.1; RXN-709)
   no enzyme is linked to this step in the database
2. campest-4-en-3β-ol + NAD+ => campest-4-en-3-one + NADH + H+ (EC 1.1.1.357; RXN-710)
   no enzyme is linked to this step in the database
3. H+ + campest-4-en-3-one + dioxygen + NADPH => (22α)-hydroxy-campest-4-en-3-one + H2O + NADP+ (EC 1.14.13; RXN-4231)
   enzyme: campest-4-en-3-one hydroxylase, encoded by Migut.E01775, Migut.H00997, Migut.H00033
4. H+ + campesterol + dioxygen + NADPH => (22α)-hydroxy-campesterol + H2O + NADP+ (EC 1.14.13; RXN-4225)
   enzyme: campesterol,NADPH:oxygen oxidoreductase, encoded by Migut.E01775, Migut.H00997, Migut.H00033
5. (22α)-hydroxy-campesterol + an oxidized electron carrier => (22α)-hydroxy-campest-4-en-3-one + a reduced two electron carrier (EC 1.1.99; RXN-4226)
   no enzyme is linked to this step in the database
6. H+ + (22α)-hydroxy-campest-4-en-3-one + NADPH => (22S,24R)-22-hydroxy-5α-ergostan-3-one + NADP+ (EC 1.3.1; RXN-4229)
   no enzyme is linked to this step in the database
   follows step 3
7. H+ + campest-4-en-3-one + NADPH => (5α)-campestan-3-one + NADP+ (EC 1.3.1; RXN-711)
   no enzyme is linked to this step in the database
   follows step 2
8. H+ + (5α)-campestan-3-one + dioxygen + NADPH => (22S,24R)-22-hydroxy-5α-ergostan-3-one + H2O + NADP+ (EC 1.14.13; RXN-4230)
   no enzyme is linked to this step in the database
9. (22S,24R)-22-hydroxy-5α-ergostan-3-one + a reduced two electron carrier => 6-deoxocathasterone + an oxidized electron carrier (EC 1.1; RXN-4228)
   no enzyme is linked to this step in the database
   follows step 6
10. (5α)-campestan-3-one + a reduced two electron carrier => campestanol + an oxidized electron carrier (EC 1.1; RXN-712)
   no enzyme is linked to this step in the database
   follows step 7
11. H+ + campestanol + dioxygen + NADPH => 6-deoxocathasterone + H2O + NADP+ (EC 1.14.13; RXN-773)
   enzyme: campestanol hydroxylase, encoded by Migut.E01775, Migut.H00997, Migut.H00033
12. 6-deoxocathasterone + dioxygen + a reduced two electron carrier => 6-deoxoteasterone + H2O + an oxidized electron carrier (EC 1.14.99; RXN-774)
   enzyme: 6-deoxocathasterone hydroxylase, encoded by Migut.F00677
   follows step 9
13. 6-deoxoteasterone + an oxidized electron carrier => 3-dehydro-6-deoxoteasterone + a reduced two electron carrier (EC 1.1; RXN-775)
   no enzyme is linked to this step in the database
14. (22S,24R)-22-hydroxy-5α-ergostan-3-one + dioxygen + NADPH + H+ => 3-dehydro-6-deoxoteasterone + NADP+ + H2O (EC 1.14.13.112; RXN-11101)
   enzyme: (22S)-22-hydroxy-5alpha-campestan-3-one C-23 hydroxylase, encoded by Migut.I01018, Migut.H02504
   follows step 6
15. H+ + (22α)-hydroxy-campest-4-en-3-one + NADPH + dioxygen => (22R,23R)-22,23-dihydroxy-campest-4-en-3-one + NADP+ + H2O (EC 1.14.13; RXN-11530)
   enzyme: (22S)-22-hydroxy-campest-4-en-3-one C-23 hydroxylase, encoded by Migut.I01018, Migut.H02504
   follows step 5
16. H+ + (22α)-hydroxy-campesterol + NADPH + dioxygen => (22R,23R)-22,23-dihydroxycampesterol + NADP+ + H2O (EC 1.14.13; RXN-11529)
   enzyme: (22S)-22-hydroxy-campesterol C-23 hydroxylase, encoded by Migut.I01018, Migut.H02504
   follows step 4
17. (22R,23R)-22,23-dihydroxycampesterol + an oxidized electron carrier => (22R,23R)-22,23-dihydroxy-campest-4-en-3-one + a reduced two electron carrier (EC 1.1.99; RXN-11533)
   no enzyme is linked to this step in the database
18. (22R,23R)-22,23-dihydroxy-campest-4-en-3-one + a reduced two electron carrier => 3-dehydro-6-deoxoteasterone + an oxidized electron carrier (EC 1.1; RXN-11534)
   no enzyme is linked to this step in the database
   follows step 15
19. 3-dehydro-6-deoxoteasterone + a reduced two electron carrier => 6-deoxotyphasterol + an oxidized electron carrier (EC 1.1; RXN-776)
   no enzyme is linked to this step in the database
   follows step 14, 13
20. a reduced two electron carrier + (22S,24R)-22-hydroxy-5α-ergostan-3-one => 3-epi-6-deoxocathasterone + an oxidized electron carrier (EC 1.1.99; RXN-11532)
   no enzyme is linked to this step in the database
   follows step 6
21. H+ + 3-epi-6-deoxocathasterone + NADPH + dioxygen => 6-deoxotyphasterol + NADP+ + H2O (EC 1.14.13; RXN-11531)
   enzyme: 3-epi-6-deoxocathasterone C-23 hydroxylase, encoded by Migut.I01018, Migut.H02504

Genes (6): Migut.E01775, Migut.H00997, Migut.H00033, Migut.F00677, Migut.I01018, Migut.H02504

Identifier: PWY-2582
Synonyms: brassinosteroid biosynthesis - C-22 oxidation branch
Pathway class: Brassinosteroid Biosynthesis
Part of: superpathway of C28 brassinosteroid biosynthesis
Linked pathways: 6-deoxotyphasterol -> brassinosteroid biosynthesis I
Evidence in the reference record: experimental
References: PMID 10377996, 12376657, 17138693

Summary (from the reference record of this pathway):
Brassinosteroids are steroidal hormones that regulate the growth and development of plants. Brassinosteroids are C27, C28 and C29 steroids depending on their C-24 alkyl substituents. More than 50 free, naturally occurring brassinosteroids have been identified in plants, of which brassinolide (BL) is the most biologically active C28, and together with its C28 congeners, is distributed widely in the plant kingdom [PMID 15012241]. The biosynthesis pathway of brassinolide was initially elucidated using cultured Catharanthus roseus cells. Extensive metabolic studies suggested parallel-branched brassinolide pathways, namely the early and late C-6 oxidation pathways [PMID 14502988]. It has been proposed that the late C-6 oxidation pathway plays a predominant role in the light, whereas the early C-6 oxidation pathway is dominant in the dark (see brassinosteroid biosynthesis I) [PMID 10982435]. Recent studies suggest that there is a crosstalk between these parallel pathways, implying that they are not totally autonomous. The operation of an early C-22 oxidation branch of the brassinosteroid biosynthetic pathway has also been demonstrated [PMID 12376657]. The existence of this alternative biosynthesis branch has been postulated from the study of the Arabidopsis thaliana sax1 and det2 mutants. This novel bypass pathway is composed of C22-hydroxylated compounds. The sax1 phenotype could be rescued by application of synthetic 22α-hydroxy-campest-4-en-3-one and 22α-hydroxy-5α-campestan-3-one. These compounds have since been detected in planta [PMID 12376657, 11489171]. This C22α-hydroxy pathway seems to be active in the dark as, under those conditions, its compounds can also phenotypically restore dwf4 and det2 [PMID 10377996]. The Arabidopsis DWF4 which encodes a CYP90B1 monooxygenase was subsequently cloned. In vitro kinetic analysis showed that the Km value for campesterol was 9 times lower than that for campestanol, and that the catalytic efficiency (Kcat/Km) for campesterol was 325 times higher than that for campestanol [PMID 16460510]. In Arabidopsis seedlings, the concentration of campesterol was found to be 58 times higher than that of campestanol. Taken together it suggests that campesterol is the major substrate of CYP90B1 and that the C-22 hydroxylation branch is the main route of brassinosteroid biosynthesis in plants (at least in Arabidopsis) [PMID 16460510]. Additional shortcuts by C-23 hydroxylation have also been detected recently [PMID 17138693].
